Organism: Imshaugia aleurites. Proteins placed by automatic annotation (unreviewed entries).

Sub-pathway: precorrin-2 from uroporphyrinogen III
Step 1 of 1: uroporphyrinogen-III C-methyltransferase (EC 2.1.1.107); precorrin-2 dehydrogenase (EC 1.3.1.76). Genes: IMSHALPRED_009113 (A0A8H3G576)
  uroporphyrinogen III + 2 S-adenosyl-L-methionine = precorrin-2 + 2 S-adenosyl-L-homocysteine + H(+) [RHEA:32459]
  precorrin-2 + NAD(+) = sirohydrochlorin + NADH + 2 H(+) [RHEA:15613]

Sub-pathway: sirohydrochlorin from precorrin-2
Step 1 of 1: precorrin-2 dehydrogenase (EC 1.3.1.76). Genes: MET8 (IMSHALPRED_010535, A0A8H3I8S0)
  precorrin-2 + NAD(+) = sirohydrochlorin + NADH + 2 H(+) [RHEA:15613]

Pathway: siroheme biosynthesis (porphyrin-containing compound metabolism) in Imshaugia aleurites.
